# RNA biosynthesis > transcriptional regulation > NF-Y transcription factor complex > component NF-YA

Organism: Schrenkiella parvula
Source: MapMan bin assignment (PLAZA 5.0)

Genes assigned to this bin (10):
Sp5g27870 Sp4g17000 Sp1g15720 Sp3g04570 Sp1g26340 Sp6g31110 Sp1g40610 Sp3g12270 Sp6g36350 Sp3g18940

Identifier: 15.5.49.1
Parent bin: RNA biosynthesis > transcriptional regulation > NF-Y transcription factor complex
